A KEGG organism pathway
Organism: Echinococcus granulosus (hydatid tapeworm) (Eukaryotes > Animals > other Protostomes > Flatworms)
The steps and any description are KEGG's general ones. This genome's genes are matched to them by orthology.
Only part of this genome's gene assignments is listed here.

Reaction sequence 1
1. Pyruvate + Thiamin diphosphate => 2-(alpha-Hydroxyethyl)thiamine diphosphate. Pyruvate + Thiamin diphosphate <=> 2-(alpha-Hydroxyethyl)thiamine diphosphate + CO2 (R00014, EC 1.2.4.1). Catalysed by pyruvate dehydrogenase E1 component subunit alpha: EGR_07355; pyruvate dehydrogenase E1 component subunit beta: EGR_02085.
2. 2-(alpha-Hydroxyethyl)thiamine diphosphate + Enzyme N6-(lipoyl)lysine <=> [Dihydrolipoyllysine-residue acetyltransferase] S-acetyldihydrolipoyllysine + Thiamin diphosphate (R03270, EC 1.2.4.1). Catalysed by pyruvate dehydrogenase E1 component subunit alpha: EGR_07355; pyruvate dehydrogenase E1 component subunit beta: EGR_02085.
3. [Dihydrolipoyllysine-residue acetyltransferase] S-acetyldihydrolipoyllysine <=> Acetyl-CoA + Enzyme N6-(dihydrolipoyl)lysine. Acetyl-CoA + Enzyme N6-(dihydrolipoyl)lysine <=> CoA + [Dihydrolipoyllysine-residue acetyltransferase] S-acetyldihydrolipoyllysine (R02569, EC 2.3.1.12). Catalysed by pyruvate dehydrogenase E2 component (dihydrolipoyllysine-residue acetyltransferase): EGR_09744.
  Alternative to steps 1-3: Pyruvate => Acetyl-CoA. Pyruvate + CoA + NAD+ <=> Acetyl-CoA + CO2 + NADH + H+ (R00209, EC 1.2.1.104). Catalysed by pyruvate dehydrogenase E1 component subunit alpha: EGR_07355; pyruvate dehydrogenase E1 component subunit beta: EGR_02085; dihydrolipoyl dehydrogenase: EGR_01706; pyruvate dehydrogenase E2 component (dihydrolipoyllysine-residue acetyltransferase): EGR_09744.
4. Enzyme N6-(dihydrolipoyl)lysine <=> Enzyme N6-(lipoyl)lysine. Enzyme N6-(dihydrolipoyl)lysine + NAD+ <=> Enzyme N6-(lipoyl)lysine + NADH + H+ (R07618, EC 1.8.1.4). Catalysed by dihydrolipoyl dehydrogenase: EGR_01706.

Further reactions
  (S)-Malate <=> Pyruvate + CO2. (S)-Malate + NADP+ <=> Pyruvate + CO2 + NADPH + H+ (R00216, EC 1.1.1.40). Catalysed by malate dehydrogenase (oxaloacetate-decarboxylating)(NADP+): EGR_02017, EGR_06409, EGR_08476.
  Oxaloacetate <=> (S)-Malate. (S)-Malate + NAD+ <=> Oxaloacetate + NADH + H+ (R00342, EC 1.1.1.37). Catalysed by malate dehydrogenase: EGR_07281, EGR_08628; malate dehydrogenase: EGR_07010.
  Phosphoenolpyruvate => Pyruvate. ATP + Pyruvate <=> ADP + Phosphoenolpyruvate (R00200, EC 2.7.1.40). Catalysed by pyruvate kinase: EGR_00892, EGR_02894, EGR_02895, EGR_04256, EGR_04448.
  Acetyl phosphate => Acetate. Acetyl phosphate + H2O <=> Acetate + Orthophosphate (R00317, EC 3.6.1.7). Catalysed by acylphosphatase: EGR_01770.
  Acetate <=> Acetyl adenylate. ATP + Acetate <=> Diphosphate + Acetyl adenylate (R00316, EC 6.2.1.1). Catalysed by acetyl-CoA synthetase: EGR_07909.
  Acetyl adenylate <=> Acetyl-CoA. Acetyl adenylate + CoA <=> AMP + Acetyl-CoA (R00236, EC 6.2.1.1). Catalysed by acetyl-CoA synthetase: EGR_07909.
  Acetyl-CoA => Acetoacetyl-CoA. 2 Acetyl-CoA <=> CoA + Acetoacetyl-CoA (R00238, EC 2.3.1.9). Catalysed by acetyl-CoA C-acetyltransferase: EGR_02595.
  Acetyl-CoA => Malonyl-CoA. ATP + Acetyl-CoA + HCO3- <=> ADP + Orthophosphate + Malonyl-CoA (R00742, EC 6.4.1.2). Catalysed by acetyl-CoA carboxylase / biotin carboxylase 1: EGR_09209.
  Phosphoenolpyruvate => Pyruvate. Nucleoside triphosphate + Pyruvate <=> NDP + Phosphoenolpyruvate (R02320, EC 2.7.1.40). Catalysed by pyruvate kinase: EGR_00892, EGR_02894, EGR_02895, EGR_04256, EGR_04448.
  Oxaloacetate <=> Phosphoenolpyruvate. GTP + Oxaloacetate <=> GDP + Phosphoenolpyruvate + CO2 (R00431, EC 4.1.1.32). Catalysed by phosphoenolpyruvate carboxykinase (GTP): EGR_07484.
  Oxaloacetate <=> Phosphoenolpyruvate. ITP + Oxaloacetate <=> IDP + Phosphoenolpyruvate + CO2 (R00726, EC 4.1.1.32). Catalysed by phosphoenolpyruvate carboxykinase (GTP): EGR_07484.
  (S)-Malate <=> Fumarate. (S)-Malate <=> Fumarate + H2O (R01082, EC 4.2.1.2). Catalysed by fumarate hydratase, class I: EGR_05306.
  (S)-Lactate <=> Pyruvate. (S)-Lactate + NAD+ <=> Pyruvate + NADH + H+ (R00703, EC 1.1.1.27). Catalysed by L-lactate dehydrogenase: EGR_01010, EGR_02865, EGR_03412, EGR_11159.
  Ethanol <=> Acetaldehyde. Ethanol + NADP+ <=> Acetaldehyde + NADPH + H+ (R00746, EC 1.1.1.2). Catalysed by alcohol dehydrogenase (NADP+): EGR_03866.
  Acetaldehyde <=> Acetate. Acetaldehyde + NAD+ + H2O <=> Acetate + NADH + H+ (R00710, EC 1.2.1.3). Catalysed by aldehyde dehydrogenase (NAD+): EGR_03415, EGR_07699.
  (R)-S-Lactoylglutathione => (R)-Lactate. (R)-S-Lactoylglutathione + H2O <=> Glutathione + (R)-Lactate (R01736, EC 3.1.2.6). Catalysed by hydroxyacylglutathione hydrolase: EGR_03614.
  (R)-Lactaldehyde <=> Methylglyoxal. (R)-Lactaldehyde + NAD+ <=> Methylglyoxal + NADH + H+ (R02527, EC 1.1.1.79). Catalysed by glyoxylate/hydroxypyruvate reductase: EGR_05219.

This pathway is Pyruvate metabolism - Echinococcus granulosus (hydatid tapeworm).
KEGG pathway egl00620
Class: Metabolism > Carbohydrate metabolism

Modules complete in this genome
  Pyruvate oxidation, pyruvate => acetyl-CoA (M00307)
